A KEGG organism pathway
Organism: Bernardetia aquimarina (Prokaryotes > Bacteria > Bacteroidota > Bernardetia)
Genes are placed on KEGG's reference pathway by orthology. The organism may not use every step.
Only part of this genome's gene assignments is listed here.

Genes
* dnaE (ACE193_13205): DNA polymerase III subunit alpha [K02337; EC 2.7.7.7]
* dnaN (ACE193_06540): DNA polymerase III subunit beta [K02338; EC 2.7.7.7]
* mutS (ACE193_18660): DNA mismatch repair protein MutS [K03555]
* mutL (ACE193_03875): DNA mismatch repair protein MutL [K03572]
* recJ (ACE193_17855): single-stranded-DNA-specific exonuclease [K07462; EC 3.1.-.-]

The pathway described above: Mismatch repair - Bernardetia aquimarina
KEGG pathway ber03430
Class: Genetic Information Processing > Replication and repair
